RNA degradation - Arthrobacter jiangjiafuii
KEGG pathway ajg03018
Organism: Arthrobacter jiangjiafuii (Prokaryotes > Bacteria > Actinomycetota > Arthrobacter)
The steps and any description are KEGG's general ones. This genome's genes are matched to them by orthology.
Class: Genetic Information Processing > Folding, sorting and degradation

The correct processing, quality control and turnover of cellular RNA molecules are critical to many aspects in the expression of genetic information. In eukaryotes, two major pathways of mRNA decay exist and both pathways are initiated by poly(A) shortening of the mRNA. In the 5' to 3' pathway, this is followed by decapping which then permits the 5' to 3' exonucleolytic degradation of transcripts. In the 3' to 5' pathway, the exosome, a large multisubunit complex, plays a key role. The exosome exists in archaeal cells, too. In bacteria, endoribonuclease E, a key enzyme involved in RNA decay and processing, organizes a protein complex called degradosome. RNase E or R interacts with the phosphate-dependent exoribonuclease polynucleotide phosphorylase, DEAD-box helicases, and additional factors in the RNA-degrading complex.

## Genes
KKR91_10745: Rne/Rng family ribonuclease [K08300; EC 3.1.26.12]
eno (KKR91_04575): phosphopyruvate hydratase [K01689; EC 4.2.1.11]
KKR91_05755: polyribonucleotide nucleotidyltransferase [K00962; EC 2.7.7.8]
KKR91_13780: DEAD/DEAH box helicase [K05592; EC 5.6.2.7]
KKR91_02040: RecQ family ATP-dependent DNA helicase [K03654; EC 5.6.2.4]
rho (KKR91_11980): transcription termination factor Rho [K03628]
KKR91_05835: ribonuclease J [K12574; EC 3.1.-.-]
KKR91_08655: ribonuclease J [K12574; EC 3.1.-.-]
dnaK (KKR91_15050): molecular chaperone DnaK [K04043]
groL (KKR91_02830): chaperonin GroEL [K04077; EC 5.6.1.7]
groL (KKR91_13195): chaperonin GroEL [K04077; EC 5.6.1.7]
KKR91_13685: RNA degradosome polyphosphate kinase [K00937; EC 2.7.4.1]
ppk2 (KKR91_03235): polyphosphate kinase 2 [K22468; EC 2.7.4.34]
KKR91_16805: CCA tRNA nucleotidyltransferase [K00974; EC 2.7.7.72, 3.1.3.-, 3.1.4.-]
